Salicylate biosynthesis

Organism: Lolium perenne
Source: Plant Reactome R-LPR-1119261; GO: salicylic acid biosynthetic process (GO:0009697)

Inferred computationally, by protein orthology, from the curated rice pathway; names of forms and residue numbers follow that pathway's proteins.

Part of: Secondary metabolism

Steps (the source gives no order):

1. isochorismate synthase, plastid stroma
Reaction: CRSM -> isochorismate
Compartment: plastid stroma
Catalyst: KYUSg_chr5.22348, isochorismate synthase activity (EC 5.4.4.2)
Where:
  CRSM = chorismic acid
  isochorismate = isochorismic acid

2. Phenylalanine ammonia-lyase
Reaction: L-Phe -> NH3 + trans-cinnamate
Compartment: cytosol
Catalyst: phenylalanine ammonia-lyase, phenylalanine ammonia-lyase activity (EC 4.3.1.24)
Where:
  L-Phe = L-phenylalanine zwitterion
  trans-cinnamate = trans-cinnamic acid
  phenylalanine ammonia-lyase = any of Homologues of phenylalanine ammonia-lyase (LOC_OS02G41680.1), Homologues of phenylalanine ammonia-lyase (LOC_OS02G41670.1), Homologues of phenylalanine ammonia-lyase (LOC_OS04G43800.1), LOC127307030, KYUSg_chr6.16604
  Homologues of phenylalanine ammonia-lyase (LOC_OS02G41680.1) = any of KYUSg_chr2.48472, LOC127326489, LOC139832800, KYUSg_scaffold_2697.552
  Homologues of phenylalanine ammonia-lyase (LOC_OS02G41670.1) = any of LOC127326489, LOC139832800, KYUSg_scaffold_2697.552
  Homologues of phenylalanine ammonia-lyase (LOC_OS04G43800.1) = any of LOC139829917, LOC139829915, KYUSg_chr2.43374, KYUSg_chr3.38185, LOC127335611, LOC127344933, KYUSg_chr2.43387, KYUSg_chr3.30159, LOC127335616, KYUSg_chr3.30161, LOC127344934, LOC127343774, LOC127343773
Follows, from another pathway: aromatic amino acid transferase (in Phenylalanine biosynthesis I)
Leads on, in another pathway, to: Trans-cinnamate 4-monooxygenase (in Phenylpropanoid biosynthesis, initial reactions)

Genes (20): KYUSg_chr2.43374, KYUSg_chr2.43387, KYUSg_chr2.48472, KYUSg_chr3.30159, KYUSg_chr3.30161, KYUSg_chr3.38185, KYUSg_chr5.22348, KYUSg_chr6.16604, KYUSg_scaffold_2697.552, LOC127307030, LOC127326489, LOC127335611, LOC127335616, LOC127343773, LOC127343774, LOC127344933, LOC127344934, LOC139829915, LOC139829917, LOC139832800